A KEGG organism pathway
Organism: Aquirhabdus parva (Prokaryotes > Bacteria > other Gammaproteobacteria > Aquirhabdus)
Genes are placed on KEGG's reference pathway by orthology. The organism may not use every step.

[Reaction sequence 1 (genes listed for only part of it)]
1) GTP => Formamidopyrimidine nucleoside triphosphate. GTP + H2O <=> Formamidopyrimidine nucleoside triphosphate (R00428, EC 3.5.4.16). Catalysed by GTP cyclohydrolase IA: folE (HYN46_05670).
2) Formamidopyrimidine nucleoside triphosphate => 2,5-Diaminopyrimidine nucleoside triphosphate. Formamidopyrimidine nucleoside triphosphate + H2O <=> 2,5-Diaminopyrimidine nucleoside triphosphate + Formate (R05046, EC 3.5.4.16). Catalysed by GTP cyclohydrolase IA: folE.
3) 2,5-Diaminopyrimidine nucleoside triphosphate <=> 2,5-Diamino-6-(5'-triphosphoryl-3',4'-trihydroxy-2'-oxopentyl)-amino-4-oxopyrimidine (R05048, EC 3.5.4.16). Catalysed by GTP cyclohydrolase IA: folE.
4) 2,5-Diamino-6-(5'-triphosphoryl-3',4'-trihydroxy-2'-oxopentyl)-amino-4-oxopyrimidine => 7,8-Dihydroneopterin 3'-triphosphate. 7,8-Dihydroneopterin 3'-triphosphate + H2O <=> 2,5-Diamino-6-(5'-triphosphoryl-3',4'-trihydroxy-2'-oxopentyl)-amino-4-oxopyrimidine (R04639, EC 3.5.4.16). Catalysed by GTP cyclohydrolase IA: folE.
5) 7,8-Dihydroneopterin 3'-triphosphate => Dihydroneopterin phosphate. Reaction R04638. No gene is listed for this step.
6) Dihydroneopterin phosphate => 7,8-Dihydroneopterin. Reaction R04621. No gene is listed for this step.
  Alternative to steps 5-6: 7,8-Dihydroneopterin 3'-triphosphate => 7,8-Dihydroneopterin. 7,8-Dihydroneopterin 3'-triphosphate + 3 H2O <=> 7,8-Dihydroneopterin + 3 Orthophosphate (R04620, EC 3.1.3.1). Catalysed by alkaline phosphatase D: HYN46_11105.
7) 7,8-Dihydroneopterin => 6-(Hydroxymethyl)-7,8-dihydropterin. 7,8-Dihydroneopterin <=> Glycolaldehyde + 6-(Hydroxymethyl)-7,8-dihydropterin (R03504, EC 4.1.2.25). Catalysed by 7,8-dihydroneopterin aldolase/epimerase/oxygenase: folB (HYN46_07560).
8) 6-(Hydroxymethyl)-7,8-dihydropterin => 6-Hydroxymethyl-7,8-dihydropterin diphosphate. ATP + 6-(Hydroxymethyl)-7,8-dihydropterin <=> AMP + 6-Hydroxymethyl-7,8-dihydropterin diphosphate (R03503, EC 2.7.6.3). Catalysed by 2-amino-4-hydroxy-6-hydroxymethyldihydropteridine diphosphokinase: HYN46_07555, folK (HYN46_12070).
9) From the product of step 7: 6-(Hydroxymethyl)-7,8-dihydropterin => Dihydropteroate. 6-(Hydroxymethyl)-7,8-dihydropterin + 4-Aminobenzoate <=> Dihydropteroate + H2O (R03066, EC 2.5.1.15). Catalysed by dihydropteroate synthase: folP (HYN46_15960).
10) From the product of step 8: 6-Hydroxymethyl-7,8-dihydropterin diphosphate => Dihydropteroate. 6-Hydroxymethyl-7,8-dihydropterin diphosphate + 4-Aminobenzoate <=> Diphosphate + Dihydropteroate (R03067, EC 2.5.1.15). Catalysed by dihydropteroate synthase: folP.
11) Dihydropteroate => Dihydrofolate. ATP + Dihydropteroate + L-Glutamate <=> ADP + Orthophosphate + Dihydrofolate (R02237, EC 6.3.2.12, 6.3.2.17). Catalysed by dihydrofolate synthase / folylpolyglutamate synthase: HYN46_03775.
12) Dihydrofolate <=> Tetrahydrofolate. Tetrahydrofolate + NAD+ <=> Dihydrofolate + NADH + H+ (R00936, EC 1.5.1.3). Catalysed by dihydrofolate reductase: HYN46_00665. Alternatively: Tetrahydrofolate + NADP+ <=> Dihydrofolate + NADPH + H+ (R00939, EC 1.5.1.3). Catalysed by dihydrofolate reductase: HYN46_00665.

[Reaction sequence 2]
1) GTP => Formamidopyrimidine nucleoside triphosphate. Reaction R00428 (folE), as in step 1 of reaction sequence 1.
2) Formamidopyrimidine nucleoside triphosphate => 2,5-Diaminopyrimidine nucleoside triphosphate. Reaction R05046 (folE), as in step 2 of reaction sequence 1.
3) 2,5-Diaminopyrimidine nucleoside triphosphate => 2,5-Diamino-6-(5'-triphosphoryl-3',4'-trihydroxy-2'-oxopentyl)-amino-4-oxopyrimidine. Reaction R05048 (folE), as in step 3 of reaction sequence 1.
4) 2,5-Diamino-6-(5'-triphosphoryl-3',4'-trihydroxy-2'-oxopentyl)-amino-4-oxopyrimidine => 7,8-Dihydroneopterin 3'-triphosphate. Reaction R04639 (folE), as in step 4 of reaction sequence 1.
5) 7,8-Dihydroneopterin 3'-triphosphate => 6-Carboxy-5,6,7,8-tetrahydropterin. 7,8-Dihydroneopterin 3'-triphosphate + H2O <=> 6-Carboxy-5,6,7,8-tetrahydropterin + Acetaldehyde + Triphosphate (R09959, EC 4.1.2.50). Catalysed by 6-pyruvoyltetrahydropterin/6-carboxytetrahydropterin synthase: HYN46_08015.
6) 6-Carboxy-5,6,7,8-tetrahydropterin => 7-Carboxy-7-carbaguanine. 6-Carboxy-5,6,7,8-tetrahydropterin <=> 7-Carboxy-7-carbaguanine + Ammonia (R10002, EC 4.3.99.3). Catalysed by 7-carboxy-7-deazaguanine synthase: HYN46_06830.
7) 7-Carboxy-7-carbaguanine => 7-Cyano-7-carbaguanine. 2 ATP + Ammonia + 7-Carboxy-7-carbaguanine <=> 2 AMP + 2 Diphosphate + 7-Cyano-7-carbaguanine (R09978, EC 6.3.4.20). Catalysed by 7-cyano-7-deazaguanine synthase: queC (HYN46_08585).
8) 7-Cyano-7-carbaguanine => 7-Aminomethyl-7-carbaguanine. 7-Aminomethyl-7-carbaguanine + 2 NADP+ <=> 7-Cyano-7-carbaguanine + 2 NADPH + 2 H+ (R07605, EC 1.7.1.13). Catalysed by 7-cyano-7-deazaguanine reductase: queF (HYN46_09610).

[Reaction sequence 3]
1) GTP => (8S)-3',8-Cyclo-7,8-dihydroguanosine 5'-triphosphate. GTP + S-Adenosyl-L-methionine + Reduced acceptor <=> (8S)-3',8-Cyclo-7,8-dihydroguanosine 5'-triphosphate + 5'-Deoxyadenosine + L-Methionine + Acceptor (R09394, EC 4.1.99.22). Catalysed by GTP 3',8-cyclase: moaA (HYN46_00245), moaA (HYN46_12060).
2) (8S)-3',8-Cyclo-7,8-dihydroguanosine 5'-triphosphate => Precursor Z. (8S)-3',8-Cyclo-7,8-dihydroguanosine 5'-triphosphate + H2O <=> Precursor Z + Diphosphate (R11372, EC 4.6.1.17). Catalysed by cyclic pyranopterin monophosphate synthase: moaC (HYN46_05245).
3) Precursor Z => Molybdopterin. Precursor Z + 2 Thiocarboxy-[sulfur-carrier protein] <=> Molybdopterin + 2 Sulfur-carrier protein (R09395, EC 2.8.1.12). Catalysed by molybdopterin synthase catalytic subunit: HYN46_05255.
4) Molybdopterin => Adenylated molybdopterin. ATP + Molybdopterin <=> Diphosphate + Adenylated molybdopterin (R09726, EC 2.7.7.75). Catalysed by molybdopterin adenylyltransferase: moaB (HYN46_05600).
5) Adenylated molybdopterin => Molybdoenzyme molybdenum cofactor. Adenylated molybdopterin + Molybdate <=> Molybdoenzyme molybdenum cofactor + AMP + H2O (R09735, EC 2.10.1.1). Catalysed by molybdopterin molybdotransferase: HYN46_09675.

[Further reactions]
  GTP => 2,5-Diamino-6-(5-phospho-D-ribosylamino)pyrimidin-4(3H)-one. GTP + 4 H2O <=> Formate + 2,5-Diamino-6-(5-phospho-D-ribosylamino)pyrimidin-4(3H)-one + 2 Orthophosphate (R00425, EC 3.5.4.25). Catalysed by GTP cyclohydrolase II: ribA (HYN46_12605); 3,4-dihydroxy 2-butanone 4-phosphate synthase / GTP cyclohydrolase II: ribB (HYN46_00515).
  7,8-Dihydroneopterin 3'-triphosphate => 6-Pyruvoyltetrahydropterin. 7,8-Dihydroneopterin 3'-triphosphate <=> 6-Pyruvoyltetrahydropterin + Triphosphate (R04286, EC 4.2.3.12). Catalysed by 6-pyruvoyltetrahydropterin/6-carboxytetrahydropterin synthase: HYN46_08015.
  7,8-Dihydroneopterin => 7,8-Dihydroxanthopterin. 7,8-Dihydroneopterin + Oxygen <=> 7,8-Dihydroxanthopterin + Formate + Glycolaldehyde (R11037, EC 1.13.11.81). Catalysed by 7,8-dihydroneopterin aldolase/epimerase/oxygenase: folB.
  7,8-Dihydroneopterin <=> 7,8-Dihydromonapterin (R11073, EC 5.1.99.8). Catalysed by 7,8-dihydroneopterin aldolase/epimerase/oxygenase: folB.
  Dihydrofolate <=> Folate. Dihydrofolate + NAD+ <=> Folate + NADH + H+ (R02235, EC 1.5.1.3). Catalysed by dihydrofolate reductase: HYN46_00665.
  Folate => Tetrahydrofolate. Tetrahydrofolate + 2 NAD+ <=> Folate + 2 NADH + 2 H+ (R00937, EC 1.5.1.3). Catalysed by dihydrofolate reductase: HYN46_00665.
  Tetrahydrofolate <=> THF-L-glutamate. ATP + Tetrahydrofolate + L-Glutamate <=> ADP + Orthophosphate + THF-L-glutamate (R00942, EC 6.3.2.17). Catalysed by dihydrofolate synthase / folylpolyglutamate synthase: HYN46_03775.
  Folate => Tetrahydrofolate. Tetrahydrofolate + 2 NADP+ <=> Folate + 2 NADPH + 2 H+ (R00940, EC 1.5.1.3). Catalysed by dihydrofolate reductase: HYN46_00665.
  Dihydrofolate <=> Folate. Dihydrofolate + NADP+ <=> Folate + NADPH + H+ (R02236, EC 1.5.1.3). Catalysed by dihydrofolate reductase: HYN46_00665.
  7,8-Dihydrobiopterin => Tetrahydrobiopterin. Tetrahydrobiopterin + NADP+ <=> 7,8-Dihydrobiopterin + NADPH + H+ (R11765, EC 1.5.1.3). Catalysed by dihydrofolate reductase: HYN46_00665.
  Molybdoenzyme molybdenum cofactor => Guanylyl molybdenum cofactor. Molybdoenzyme molybdenum cofactor + GTP <=> Guanylyl molybdenum cofactor + Diphosphate (R11581, EC 2.7.7.77). Catalysed by molybdenum cofactor guanylyltransferase: mobA (HYN46_01515).
  Chorismate => 4-Amino-4-deoxychorismate. Chorismate + L-Glutamine <=> 4-Amino-4-deoxychorismate + L-Glutamate (R01716, EC 2.6.1.85). Catalysed by para-aminobenzoate synthetase component I: pabB (HYN46_01420).
  4-Amino-4-deoxychorismate => 4-Aminobenzoate. 4-Amino-4-deoxychorismate <=> 4-Aminobenzoate + Pyruvate (R05553, EC 4.1.3.38). Catalysed by 4-amino-4-deoxychorismate lyase: pabC (HYN46_09240).
  THF-polyglutamate <=> THF-polyglutamate. ATP + THF-polyglutamate(n) + L-Glutamate <=> ADP + Orthophosphate + THF-polyglutamate(n+1) (R04241, EC 6.3.2.17). Catalysed by dihydrofolate synthase / folylpolyglutamate synthase: HYN46_03775.

This pathway is Folate biosynthesis - Aquirhabdus parva.
KEGG pathway mbah00790
Class: Metabolism > Metabolism of cofactors and vitamins

[Modules complete in this genome]
  Tetrahydrofolate biosynthesis, GTP => THF (M00126)
  Molybdenum cofactor biosynthesis, GTP => molybdenum cofactor (M00880)
  PreQ1 biosynthesis, GTP => 7-Aminomethyl-7-deazaguanine (M00988)
